# Jaapia argillacea v1 (Jaaar1)

Carbohydrate-active enzymes of this genome, by CAZy family (JGI protein ids).
Taxonomy ID: 202697
Lineage: cellular organisms; Eukaryota; Opisthokonta; Fungi; Dikarya; Basidiomycota; Agaricomycotina; Agaricomycetes; Agaricomycetidae; Jaapiales; Jaapiaceae; Jaapia
PMID: 24958869
Glycoside Hydrolases (GH) in 205 proteins; GlycosylTransferases (GT) in 74 proteins; Polysaccharide Lyases (PL) in 10 proteins; Carbohydrate Esterases (CE) in 23 proteins; Auxiliary Activitys (AA) in 58 proteins; Carbohydrate-Binding Modules (CBM) in 42 proteins

GH1 (3): 67696; 339085; 59017
GH2 (3): 27915; 133725; 41032
GH3 (10): 119321; 174664; 126524; 33556; 154183; 135300; 198251; 481284; 139458; 73089
GH5 (26): 65311; 27795; 169742; 31399; 172769; 124574; 31815; 595353; 127299; 33997; 155678; 57863; 35300; 132259; 132445; 158537; 132444; 37685; 203880; 195251; 39377; 183304; 197520; 137790; 199232; 212369
GH5+CBM1 (1): 310124
GH7 (3): 118665; 126700; 201771
GH7+CBM1 (2): 565455; 33784
GH9 (1): 145741
GH10 (2): 199566; 62895
GH12 (8): 196959; 195622; 137980; 41694; 197873; 210286; 444412; 199617
GH13 (4): 31552; 127459; 259682; 37424
GH13+CBM20 (2): 193532; 34862
GH13+GH133 (1): 31235
GH13+GT5 (1): 31771
GH15 (1): 211017
GH15+CBM20 (1): 189957
GH16 (23): 683572; 53656; 29762; 29963; 54477; 190276; 125434; 125757; 56197; 56198; 32659; 193689; 36749; 36759; 38020; 138170; 183934; 488633; 81418; 199068; 141985; 57915; 133285
GH17 (2): 130322; 131535
GH18 (8): 64466; 95548; 31176; 32503; 37110; 37111; 341895; 182987
GH18+CBM5 (2): 207373; 162396
GH18+CBM5+CBM5 (1): 159920
GH20 (2): 170243; 148744
GH23 (1): 49676
GH25 (1): 78221
GH27 (4): 180445; 137220; 63614; 212138
GH28 (7): 154088; 268736; 58964; 59337; 197601; 61422; 138515
GH29 (1): 132368
GH30 (1): 40279
GH31 (5): 205517; 33445; 298370; 132389; 41212
GH35 (2): 341656; 581751
GH37 (2): 121873; 156985
GH38 (1): 33552
GH43 (1): 193813
GH43+CBM35 (1): 60359
GH43+CBM91 (1): 73953
GH45 (3): 203886; 717110; 194081
GH47 (4): 117464; 168235; 34137; 41496
GH51 (3): 152879; 41385; 186783
GH53 (2): 34519; 34668
GH55 (2): 55392; 138471
GH63 (1): 623188
GH71 (3): 30319; 133771; 185724
GH72+CBM43 (1): 196241
GH74+CBM1 (1): 44530
GH78 (1): 49241
GH79 (6): 64188; 205938; 207365; 72656; 714676; 36795
GH81 (1): 126873
GH85 (1): 42550
GH88 (1): 56639
GH92 (1): 40610
GH95 (1): 183812
GH115 (2): 68666; 316448
GH125 (1): 167387
GH127 (1): 406078
GH128 (2): 237017; 195958
GH131 (1): 390496
GH131+CBM1 (1): 121557
GH152 (3): 36197; 179334; 179503
GH154 (1): 153111
GH195 (1): 39673
GHnc (7): 28605; 45012; 35283; 200339; 63810; 155953; 400171
GT1 (5): 30298; 33360; 693242; 55490; 35215
GT2 (11): 60436; 27919; 118463; 28897; 29204; 30891; 58321; 131726; 59645; 133348; 40984
GT3 (1): 198200
GT4 (6): 711364; 713644; 175260; 192532; 121463; 672166
GT8 (4): 29639; 202326; 29307; 77215
GT15 (3): 31791; 562763; 40826
GT20 (3): 68865; 199860; 70272
GT21 (1): 53664
GT22 (5): 147309; 709247; 134417; 354590; 39891
GT24 (1): 210694
GT31 (1): 120089
GT32 (2): 28250; 39660
GT33 (1): 134635
GT35 (1): 61983
GT39 (3): 116400; 31192; 124224
GT48 (5): 125478; 194770; 135285; 100887; 98795
GT49 (1): 134334
GT50 (1): 152043
GT57 (2): 116664; 149173
GT58 (1): 172894
GT59 (1): 134983
GT66 (2): 123612; 31303
GT69 (1): 179123
GT76 (3): 207208; 273396; 194013
GT90 (3): 54365; 131991; 62558
GTnc (5): 118201; 193608; 61563; 39833; 190293
PL8 (1): 696025
PL14 (5): 126681; 59136; 61202; 192222; 136997
PL35 (1): 29468
PL38 (2): 165561; 189320
PL42 (1): 34765
CE1 (2): 207884; 303084
CE4 (9): 187827; 508348; 650700; 252189; 34795; 60258; 703328; 62650; 199283
CE8 (2): 189413; 203660
CE9 (1): 141277
CE16 (4): 173817; 338116; 180963; 583475
CEnc (5): 455884; 31956; 569408; 59524; 132916
AA1 (3): 175905; 37451; 32491
AA2 (2): 300006; 37172
AA3 (20): 138711; 32603; 180548; 40236; 289430; 190666; 31450; 69373; 104132; 208813; 126801; 192163; 270947; 199280; 58509; 70035; 98852; 135496; 210452; 30385
AA4 (2): 30437; 130701
AA5 (4): 125096; 45136; 195851; 37322
AA6 (3): 153080; 56341; 126148
AA8+AA3 (1): 210324
AA8+CBM1 (1): 204711
AA9 (15): 176455; 207051; 71280; 425364; 183704; 61592; 39972; 474236; 39974; 702072; 474382; 198048; 140416; 36288; 200056
AA14 (2): 175802; 652144
AA16 (4): 305591; 59137; 305662; 48162
CBM1 (2): 41618; 200150
CBM1+GH10 (3): 35732; 178709; 178714
CBM1+GH27 (1): 264624
CBM1+GH5 (9): 125951; 34051; 134402; 134266; 208895; 37683; 343858; 134337; 208916
CBM1+GH6 (3): 55823; 191224; 51062
CBM12 (1): 35352
CBM13 (2): 143008; 42604
CBM21 (2): 361324; 46367
CBM48 (1): 93295
CBM48+GH13 (1): 28015
CBM50 (2): 357785; 59756